Organism: Oryza alta
Source: MapMan bin assignment (PLAZA 5.0)

Genes assigned to this bin (3):
- GWHGAZTO010960
- GWHGAZTO014318
- GWHGAZTO063145

MapMan bin: RNA processing > RNA 5'-end capping > mRNA capping enzyme
Identifier: 16.1.1
Parent bin: RNA processing > RNA 5'-end capping
